Organism: Zoysia pacifica
Source: PlantRegMap

Genes with the motif in their promoter (708):
Zpz_sc00626.1.g00080.1.sm.mk, Zpz_sc01772.1.g00050.1.sm.mkhc, Zpz_sc01039.1.g00090.1.sm.mkhc, Zpz_sc02100.1.g00100.1.am.mk, Zpz_sc01387.1.g00060.1.sm.mkhc, Zpz_sc01291.1.g00170.1.am.mk, Zpz_sc05542.1.g00010.1.sm.mk, Zpz_sc01717.1.g00030.1.sm.mkhc, Zpz_sc00466.1.g00020.1.sm.mkhc, Zpz_sc05410.1.g00010.1.am.mk, Zpz_sc04043.1.g00020.1.sm.mk, Zpz_sc00631.1.g00170.1.sm.mk, Zpz_sc03365.1.g00040.1.am.mk, Zpz_sc00448.1.g00270.1.sm.mkhc, Zpz_sc00651.1.g00120.1.sm.mk, Zpz_sc00036.1.g00950.1.am.mk, Zpz_sc02703.1.g00040.1.sm.mk, Zpz_sc00001.1.g00240.1.am.mkhc, Zpz_sc01029.1.g00070.1.am.mk, Zpz_sc00947.1.g00060.1.sm.mkhc, Zpz_sc00097.1.g00050.1.sm.mkhc, Zpz_sc03554.1.g00010.1.sm.mkhc, Zpz_sc03250.1.g00040.1.am.mk, Zpz_sc01017.1.g00230.1.sm.mk, Zpz_sc00395.1.g00270.1.am.mkhc,
Zpz_sc02776.1.g00050.1.am.mk, Zpz_sc02135.1.g00060.1.am.mk, Zpz_sc02459.1.g00030.1.am.mk, Zpz_sc00011.1.g00290.1.sm.mkhc, Zpz_sc00288.1.g00190.1.sm.mk, Zpz_sc02741.1.g00030.1.am.mk, Zpz_sc00027.1.g00830.1.am.mk, Zpz_sc00008.1.g00810.1.am.mkhc, Zpz_sc03520.1.g00020.1.sm.mk, Zpz_sc01212.1.g00030.1.sm.mk, Zpz_sc04645.1.g00010.1.am.mk, Zpz_sc01754.1.g00030.1.sm.mkhc, Zpz_sc02333.1.g00070.1.sm.mk, Zpz_sc02704.1.g00070.1.am.mk, Zpz_sc00553.1.g00090.1.sm.mk, Zpz_sc00072.1.g00340.1.sm.mkhc, Zpz_sc10836.1.g00010.1.sm.mk, Zpz_sc01277.1.g00210.1.am.mk, Zpz_sc01020.1.g00100.1.sm.mkhc, Zpz_sc05444.1.g00010.1.am.mk, Zpz_sc02161.1.g00060.1.am.mk, Zpz_sc00360.1.g00240.1.sm.mk, Zpz_sc00451.1.g00140.1.am.mk, Zpz_sc00116.1.g00190.1.sm.mk, Zpz_sc00374.1.g00250.1.am.mk,
Zpz_sc01131.1.g00010.1.am.mk, Zpz_sc04634.1.g00010.1.am.mkhc, Zpz_sc02459.1.g00120.1.am.mk, Zpz_sc02865.1.g00100.1.am.mk, Zpz_sc01810.1.g00010.1.sm.mk, Zpz_sc00290.1.g00160.1.am.mk, Zpz_sc00774.1.g00240.1.sm.mkhc, Zpz_sc00018.1.g00120.1.am.mk, Zpz_sc00313.1.g00220.1.sm.mkhc, Zpz_sc00565.1.g00430.1.am.mk, Zpz_sc00409.1.g00120.1.am.mk, Zpz_sc01253.1.g00150.1.es.mkhc, Zpz_sc00145.1.g00250.1.sm.mkhc, Zpz_sc01424.1.g00050.1.am.mk, Zpz_sc01727.1.g00160.1.sm.mkhc, Zpz_sc02171.1.g00070.1.sm.mk, Zpz_sc01518.1.g00050.1.sm.mkhc, Zpz_sc00175.1.g00380.1.am.mk, Zpz_sc00007.1.g00120.1.am.mk, Zpz_sc00410.1.g00020.1.es.mkhc, Zpz_sc03740.1.g00030.1.am.mk, Zpz_sc00924.1.g00060.1.sm.mk, Zpz_sc00246.1.g00240.1.am.mk, Zpz_sc01856.1.g00010.1.am.mk, Zpz_sc00001.1.g00250.1.am.mkhc,
Zpz_sc01533.1.g00100.1.am.mk, Zpz_sc01684.1.g00140.1.sm.mk, Zpz_sc03034.1.g00010.1.sm.mk, Zpz_sc03136.1.g00130.1.am.mk, Zpz_sc03827.1.g00040.1.sm.mkhc, Zpz_sc02392.1.g00010.1.sm.mk, Zpz_sc02648.1.g00010.1.sm.mk, Zpz_sc00277.1.g00310.1.am.mk, Zpz_sc02699.1.g00030.1.sm.mkhc, Zpz_sc00324.1.g00080.1.sm.mkhc, Zpz_sc00771.1.g00200.1.am.mk, Zpz_sc01257.1.g00080.1.sm.mkhc, Zpz_sc07737.1.g00010.1.am.mkhc, Zpz_sc01990.1.g00010.1.am.mk, Zpz_sc00058.1.g00700.1.sm.mkhc, Zpz_sc02995.1.g00020.1.am.mk, Zpz_sc01131.1.g00050.1.am.mk, Zpz_sc00813.1.g00070.1.am.mk, Zpz_sc00207.1.g00130.1.sm.mk, Zpz_sc01043.1.g00050.1.sm.mkhc, Zpz_sc01536.1.g00210.1.sm.mkhc, Zpz_sc00843.1.g00280.1.am.mk, Zpz_sc07782.1.g00010.1.am.mk, Zpz_sc00327.1.g00090.1.sm.mkhc, Zpz_sc01245.1.g00150.1.sm.mkhc,
Zpz_sc00433.1.g00050.1.sm.mkhc, Zpz_sc00796.1.g00290.1.sm.mkhc, Zpz_sc00088.1.g00540.1.es.mkhc, Zpz_sc00411.1.g00330.1.am.mk, Zpz_sc01226.1.g00150.1.am.mk, Zpz_sc00255.1.g00160.1.am.mk, Zpz_sc03202.1.g00010.1.am.mk, Zpz_sc03298.1.g00060.1.am.mk, Zpz_sc05170.1.g00050.1.am.mk, Zpz_sc00124.1.g00400.1.am.mkhc, Zpz_sc01372.1.g00110.1.am.mk, Zpz_sc00124.1.g00050.1.sm.mkhc, Zpz_sc01855.1.g00030.1.sm.mk, Zpz_sc05508.1.g00020.1.sm.mkhc, Zpz_sc00267.1.g00300.1.am.mk, Zpz_sc01254.1.g00020.1.am.mk, Zpz_sc00063.1.g00230.1.sm.mkhc, Zpz_sc00707.1.g00180.1.am.mk, Zpz_sc00069.1.g00640.1.sm.mk, Zpz_sc00225.1.g00210.1.sm.mk, Zpz_sc04182.1.g00020.1.sm.mkhc, Zpz_sc00814.1.g00100.1.sm.mkhc, Zpz_sc00004.1.g00810.1.sm.mk, Zpz_sc00456.1.g00040.1.sm.mk, Zpz_sc00629.1.g00090.1.sm.mk,
Zpz_sc00015.1.g00160.1.sm.mk, Zpz_sc03361.1.g00050.1.am.mk, Zpz_sc00992.1.g00160.1.sm.mkhc, Zpz_sc00401.1.g00130.1.am.mk, Zpz_sc02363.1.g00020.1.sm.mk, Zpz_sc02320.1.g00020.1.am.mk, Zpz_sc01282.1.g00240.1.am.mk, Zpz_sc08019.1.g00010.1.am.mk, Zpz_sc00275.1.g00310.1.am.mk, Zpz_sc00680.1.g00110.1.sm.mkhc, Zpz_sc00761.1.g00120.1.sm.mk, Zpz_sc02269.1.g00070.1.am.mk, Zpz_sc01710.1.g00110.1.sm.mkhc, Zpz_sc00539.1.g00200.1.am.mk, Zpz_sc00817.1.g00180.1.sm.mk, Zpz_sc02831.1.g00020.1.sm.mk, Zpz_sc00946.1.g00120.1.am.mk, Zpz_sc01250.1.g00080.1.sm.mkhc, Zpz_sc07140.1.g00010.1.am.mk, Zpz_sc00795.1.g00040.1.am.mk, Zpz_sc02558.1.g00080.1.am.mk, Zpz_sc03075.1.g00120.1.sm.mk, Zpz_sc02169.1.g00050.1.am.mk, Zpz_sc01334.1.g00040.1.am.mk, Zpz_sc01095.1.g00060.1.sm.mkhc,
Zpz_sc00753.1.g00050.1.am.mk, Zpz_sc03860.1.g00020.1.am.mkhc, Zpz_sc01685.1.g00050.1.am.mk, Zpz_sc02564.1.g00070.1.am.mk, Zpz_sc01676.1.g00130.1.am.mkhc, Zpz_sc00686.1.g00110.1.am.mkhc, Zpz_sc00363.1.g00300.1.sm.mk, Zpz_sc05456.1.g00010.1.am.mk, Zpz_sc00009.1.g00310.1.am.mk, Zpz_sc02481.1.g00100.1.sm.mk, Zpz_sc03277.1.g00060.1.sm.mkhc, Zpz_sc03852.1.g00070.1.sm.mkhc, Zpz_sc03442.1.g00010.1.am.mk, Zpz_sc00275.1.g00350.1.sm.mkhc, Zpz_sc00704.1.g00100.1.am.mk, Zpz_sc00108.1.g00530.1.sm.mk, Zpz_sc00385.1.g00470.1.am.mk, Zpz_sc03249.1.g00080.1.sm.mkhc, Zpz_sc05210.1.g00040.1.am.mk, Zpz_sc00565.1.g00200.1.am.mk, Zpz_sc00968.1.g00070.1.am.mk, Zpz_sc04192.1.g00030.1.am.mk, Zpz_sc01644.1.g00010.1.sm.mkhc, Zpz_sc00535.1.g00270.1.sm.mk, Zpz_sc01732.1.g00070.1.am.mk,
Zpz_sc00006.1.g00430.1.am.mk, Zpz_sc01350.1.g00190.1.sm.mk, Zpz_sc01937.1.g00130.1.sm.mkhc, Zpz_sc00219.1.g00060.1.am.mk, Zpz_sc01979.1.g00030.1.am.mk, Zpz_sc00012.1.g00400.1.am.mk, Zpz_sc00057.1.g00540.1.am.mk, Zpz_sc00517.1.g00090.1.sm.mk, Zpz_sc00465.1.g00270.1.sm.mk, Zpz_sc00687.1.g00310.1.sm.mk, Zpz_sc01884.1.g00140.1.sm.mkhc, Zpz_sc00943.1.g00030.1.am.mk, Zpz_sc01215.1.g00110.1.sm.mk, Zpz_sc00900.1.g00140.1.am.mk, Zpz_sc00202.1.g00150.1.am.mk, Zpz_sc00067.1.g00300.1.sm.mkhc, Zpz_sc01771.1.g00030.1.am.mk, Zpz_sc01491.1.g00100.1.sm.mk, Zpz_sc01053.1.g00070.1.sm.mk, Zpz_sc01087.1.g00080.1.am.mk, Zpz_sc00741.1.g00010.1.am.mk, Zpz_sc01335.1.g00070.1.am.mk, Zpz_sc00629.1.g00230.1.am.mk, Zpz_sc03391.1.g00050.1.sm.mk, Zpz_sc00084.1.g00480.1.sm.mkhc,
Zpz_sc02877.1.g00040.1.am.mk, Zpz_sc00706.1.g00180.1.am.mk, Zpz_sc01939.1.g00140.1.sm.mkhc, Zpz_sc04505.1.g00020.1.am.mk, Zpz_sc00027.1.g00840.1.sm.mkhc, Zpz_sc00109.1.g00050.1.sm.mk, Zpz_sc00149.1.g00030.1.sm.mk, Zpz_sc03196.1.g00040.1.sm.mk, Zpz_sc03912.1.g00010.1.am.mk, Zpz_sc00074.1.g00630.1.sm.mkhc, Zpz_sc01771.1.g00020.1.am.mk, Zpz_sc02716.1.g00030.1.sm.mk, Zpz_sc00377.1.g00340.1.es.mkhc, Zpz_sc00990.1.g00070.1.sm.mk, Zpz_sc01870.1.g00070.1.am.mk, Zpz_sc00002.1.g00210.1.sm.mk, Zpz_sc05209.1.g00010.1.am.mk, Zpz_sc04737.1.g00010.1.sm.mk, Zpz_sc00841.1.g00100.1.sm.mkhc, Zpz_sc00001.1.g03140.1.sm.mkhc, Zpz_sc01898.1.g00040.1.am.mk, Zpz_sc00234.1.g00110.1.sm.mkhc, Zpz_sc00290.1.g00150.1.am.mk, Zpz_sc00192.1.g00080.1.am.mk, Zpz_sc02822.1.g00030.1.sm.mk,
Zpz_sc05808.1.g00010.1.am.mk, Zpz_sc00727.1.g00050.1.sm.mk, Zpz_sc00564.1.g00010.1.am.mk, Zpz_sc03231.1.g00050.1.sm.mk, Zpz_sc03876.1.g00020.1.am.mk, Zpz_sc00227.1.g00100.1.am.mk, Zpz_sc02688.1.g00130.1.am.mk, Zpz_sc01683.1.g00100.1.am.mk, Zpz_sc00828.1.g00050.1.am.mk, Zpz_sc00703.1.g00150.1.sm.mkhc, Zpz_sc00559.1.g00110.1.sm.mk, Zpz_sc00487.1.g00090.1.am.mk, Zpz_sc00001.1.g01810.1.sm.mk, Zpz_sc01837.1.g00090.1.sm.mk, Zpz_sc00638.1.g00210.1.am.mkhc, Zpz_sc02309.1.g00030.1.sm.mkhc, Zpz_sc00556.1.g00040.1.sm.mkhc, Zpz_sc01708.1.g00020.1.sm.mkhc, Zpz_sc02465.1.g00070.1.sm.mkhc, Zpz_sc02470.1.g00080.1.am.mk, Zpz_sc00514.1.g00050.1.am.mk, Zpz_sc00499.1.g00230.1.sm.mk, Zpz_sc03055.1.g00070.1.sm.mkhc, Zpz_sc02195.1.g00140.1.am.mk, Zpz_sc01108.1.g00210.1.am.mk,
Zpz_sc00673.1.g00120.1.am.mk, Zpz_sc00032.1.g00050.1.am.mk, Zpz_sc01186.1.g00010.1.am.mk, Zpz_sc00475.1.g00150.1.sm.mkhc, Zpz_sc00897.1.g00210.1.sm.mkhc, Zpz_sc00900.1.g00130.1.sm.mk, Zpz_sc00639.1.g00110.1.am.mk, Zpz_sc01277.1.g00220.1.am.mk, Zpz_sc02806.1.g00020.1.am.mk, Zpz_sc00113.1.g00020.1.am.mk, Zpz_sc00514.1.g00210.1.sm.mkhc, Zpz_sc00001.1.g00660.1.am.mkhc, Zpz_sc00541.1.g00090.1.sm.mk, Zpz_sc00039.1.g00310.1.am.mk, Zpz_sc04737.1.g00020.1.sm.mkhc, Zpz_sc03643.1.g00050.1.am.mk, Zpz_sc00029.1.g00860.1.sm.mkhc, Zpz_sc02900.1.g00020.1.sm.mk, Zpz_sc00001.1.g02870.1.am.mkhc, Zpz_sc01394.1.g00160.1.am.mk, Zpz_sc01759.1.g00080.1.am.mk, Zpz_sc02101.1.g00020.1.am.mk, Zpz_sc02131.1.g00060.1.am.mk, Zpz_sc01657.1.g00160.1.am.mk, Zpz_sc00230.1.g00190.1.am.mk,
Zpz_sc04719.1.g00020.1.am.mk, Zpz_sc00209.1.g00330.1.sm.mkhc, Zpz_sc00777.1.g00090.1.am.mk, Zpz_sc01541.1.g00010.1.am.mk, Zpz_sc00156.1.g00170.1.sm.mk, Zpz_sc00445.1.g00180.1.am.mk, Zpz_sc00466.1.g00010.1.sm.mk, Zpz_sc00684.1.g00140.1.am.mk, Zpz_sc00230.1.g00150.1.am.mk, Zpz_sc04118.1.g00030.1.am.mk, Zpz_sc00458.1.g00190.1.am.mk, Zpz_sc00290.1.g00140.1.sm.mk, Zpz_sc00688.1.g00050.1.sm.mk, Zpz_sc03467.1.g00020.1.sm.mkhc, Zpz_sc00731.1.g00010.1.am.mk, Zpz_sc01129.1.g00050.1.sm.mk, Zpz_sc00840.1.g00060.1.am.mk, Zpz_sc00493.1.g00110.1.sm.mk, Zpz_sc03387.1.g00050.1.am.mk, Zpz_sc00335.1.g00070.1.am.mk, Zpz_sc01254.1.g00030.1.am.mk, Zpz_sc01071.1.g00110.1.am.mk, Zpz_sc00527.1.g00100.1.am.mkhc, Zpz_sc00039.1.g00490.1.am.mk, Zpz_sc00451.1.g00020.1.sm.mk,
Zpz_sc00657.1.g00150.1.sm.mk, Zpz_sc01946.1.g00060.1.am.mk, Zpz_sc01460.1.g00050.1.sm.mkhc, Zpz_sc01825.1.g00060.1.sm.mk, Zpz_sc02921.1.g00020.1.am.mk, Zpz_sc00491.1.g00270.1.sm.mkhc, Zpz_sc00946.1.g00170.1.sm.mk, Zpz_sc02506.1.g00010.1.am.mk, Zpz_sc00775.1.g00110.1.sm.mkhc, Zpz_sc04700.1.g00050.1.am.mk, Zpz_sc00847.1.g00030.1.am.mk, Zpz_sc04534.1.g00020.1.am.mkhc, Zpz_sc02458.1.g00040.1.sm.mkhc, Zpz_sc00563.1.g00060.1.am.mk, Zpz_sc00495.1.g00350.1.sm.mkhc, Zpz_sc00664.1.g00060.1.am.mk, Zpz_sc00035.1.g00630.1.sm.mkhc, Zpz_sc00236.1.g00530.1.am.mk, Zpz_sc02694.1.g00010.1.sm.mk, Zpz_sc00719.1.g00070.1.am.mk, Zpz_sc02964.1.g00110.1.sm.mk, Zpz_sc04784.1.g00010.1.am.mk, Zpz_sc00006.1.g00400.1.am.mk, Zpz_sc05387.1.g00030.1.am.mk, Zpz_sc02306.1.g00090.1.sm.mk,
Zpz_sc01394.1.g00150.1.am.mk, Zpz_sc00825.1.g00060.1.sm.mk, Zpz_sc03653.1.g00040.1.sm.mk, Zpz_sc00711.1.g00070.1.am.mk, Zpz_sc00058.1.g00100.1.sm.mk, Zpz_sc01038.1.g00110.1.am.mk, Zpz_sc00992.1.g00030.1.am.mkhc, Zpz_sc01826.1.g00100.1.sm.mkhc, Zpz_sc00563.1.g00370.1.am.mk, Zpz_sc00276.1.g00280.1.am.mk, Zpz_sc02591.1.g00120.1.am.mk, Zpz_sc04895.1.g00040.1.sm.mk, Zpz_sc01129.1.g00040.1.sm.mk, Zpz_sc00088.1.g00680.1.sm.mk, Zpz_sc01095.1.g00260.1.am.mk, Zpz_sc00120.1.g00280.1.sm.mk, Zpz_sc00379.1.g00230.1.am.mkhc, Zpz_sc01125.1.g00040.1.sm.mk, Zpz_sc03741.1.g00060.1.am.mk, Zpz_sc00773.1.g00080.1.am.mk, Zpz_sc00041.1.g00440.1.sm.mkhc, Zpz_sc01043.1.g00090.1.sm.mk, Zpz_sc00475.1.g00140.1.am.mk, Zpz_sc00398.1.g00140.1.am.mk, Zpz_sc01241.1.g00270.1.am.mk,
Zpz_sc04512.1.g00010.1.sm.mkhc, Zpz_sc03248.1.g00020.1.sm.mk, Zpz_sc01452.1.g00010.1.am.mk, Zpz_sc03447.1.g00010.1.am.mk, Zpz_sc01540.1.g00130.1.sm.mkhc, Zpz_sc00006.1.g00070.1.sm.mk, Zpz_sc01775.1.g00130.1.es.mkhc, Zpz_sc03520.1.g00040.1.sm.mk, Zpz_sc04902.1.g00010.1.am.mk, Zpz_sc02171.1.g00080.1.sm.mk, Zpz_sc00560.1.g00300.1.sm.mkhc, Zpz_sc00342.1.g00130.1.am.mk, Zpz_sc00280.1.g00010.1.am.mk, Zpz_sc01711.1.g00040.1.am.mk, Zpz_sc04081.1.g00030.1.sm.mkhc, Zpz_sc02461.1.g00100.1.am.mk, Zpz_sc00648.1.g00070.1.am.mk, Zpz_sc01223.1.g00140.1.sm.mk, Zpz_sc00648.1.g00080.1.sm.mk, Zpz_sc00833.1.g00100.1.am.mk, Zpz_sc01515.1.g00100.1.sm.mkhc, Zpz_sc00992.1.g00040.1.sm.mkhc, Zpz_sc00622.1.g00040.1.sm.mk, Zpz_sc04050.1.g00010.1.am.mk, Zpz_sc00069.1.g00070.1.am.mkhc,
Zpz_sc00774.1.g00270.1.am.mk, Zpz_sc00739.1.g00070.1.sm.mk, Zpz_sc00016.1.g00380.1.sm.mk, Zpz_sc02171.1.g00090.1.sm.mk, Zpz_sc00115.1.g00110.1.am.mk, Zpz_sc00829.1.g00140.1.sm.mk, Zpz_sc00169.1.g00100.1.sm.mkhc, Zpz_sc00355.1.g00280.1.am.mk, Zpz_sc03509.1.g00040.1.am.mk, Zpz_sc00495.1.g00150.1.am.mkhc, Zpz_sc00003.1.g02080.1.am.mk, Zpz_sc01057.1.g00020.1.sm.mk, Zpz_sc02186.1.g00020.1.am.mk, Zpz_sc00104.1.g00530.1.sm.mkhc, Zpz_sc00200.1.g00180.1.sm.mk, Zpz_sc00843.1.g00270.1.am.mkhc, Zpz_sc00083.1.g00350.1.am.mk, Zpz_sc00001.1.g03150.1.am.mk, Zpz_sc00130.1.g00110.1.sm.mkhc, Zpz_sc00117.1.g00170.1.am.mk, Zpz_sc00381.1.g00050.1.sm.mk, Zpz_sc00246.1.g00250.1.am.mk, Zpz_sc03333.1.g00050.1.am.mk, Zpz_sc00036.1.g00240.1.am.mkhc, Zpz_sc00077.1.g00800.1.am.mk,
Zpz_sc00623.1.g00190.1.am.mk, Zpz_sc00032.1.g00060.1.am.mk, Zpz_sc00727.1.g00040.1.am.mk, Zpz_sc04267.1.g00040.1.sm.mkhc, Zpz_sc00047.1.g00530.1.am.mkhc, Zpz_sc00117.1.g00190.1.am.mk, Zpz_sc05508.1.g00030.1.sm.mk, Zpz_sc03361.1.g00060.1.am.mk, Zpz_sc02324.1.g00070.1.am.mk, Zpz_sc00327.1.g00010.1.am.mk, Zpz_sc02703.1.g00050.1.am.mk, Zpz_sc05170.1.g00060.1.sm.mk, Zpz_sc06562.1.g00020.1.am.mk, Zpz_sc00058.1.g00730.1.am.mk, Zpz_sc00394.1.g00140.1.sm.mkhc, Zpz_sc00057.1.g00270.1.sm.mk, Zpz_sc01077.1.g00130.1.am.mk, Zpz_sc00849.1.g00140.1.sm.mk, Zpz_sc00036.1.g00900.1.am.mk, Zpz_sc00422.1.g00020.1.am.mk, Zpz_sc01992.1.g00050.1.am.mk, Zpz_sc00048.1.g00550.1.sm.mk, Zpz_sc01241.1.g00280.1.am.mk, Zpz_sc06783.1.g00020.1.sm.mk, Zpz_sc01555.1.g00050.1.sm.mkhc,
Zpz_sc00903.1.g00040.1.sm.mkhc, Zpz_sc00266.1.g00080.1.am.mk, Zpz_sc00351.1.g00030.1.sm.mk, Zpz_sc00299.1.g00010.1.sm.mk, Zpz_sc01998.1.g00050.1.am.mk, Zpz_sc00209.1.g00370.1.sm.mk, Zpz_sc02156.1.g00130.1.sm.mk, Zpz_sc00568.1.g00080.1.am.mk, Zpz_sc00004.1.g00180.1.sm.mk, Zpz_sc03217.1.g00010.1.am.mk, Zpz_sc00078.1.g00150.1.sm.mkhc, Zpz_sc02291.1.g00050.1.sm.mk, Zpz_sc01779.1.g00010.1.am.mk, Zpz_sc00858.1.g00230.1.am.mk, Zpz_sc00697.1.g00060.1.sm.mk, Zpz_sc00236.1.g00020.1.am.mkhc, Zpz_sc01514.1.g00030.1.sm.mk, Zpz_sc01518.1.g00040.1.sm.mkhc, Zpz_sc00897.1.g00200.1.sm.mkhc, Zpz_sc00015.1.g00430.1.am.mkhc, Zpz_sc00837.1.g00010.1.am.mk, Zpz_sc02392.1.g00070.1.am.mk, Zpz_sc00223.1.g00070.1.am.mk, Zpz_sc01292.1.g00030.1.sm.mk, Zpz_sc03002.1.g00040.1.sm.mkhc,
Zpz_sc02642.1.g00010.1.sm.mk, Zpz_sc03583.1.g00050.1.am.mk, Zpz_sc03503.1.g00020.1.am.mk, Zpz_sc02959.1.g00060.1.am.mk, Zpz_sc00671.1.g00330.1.am.mk, Zpz_sc01552.1.g00140.1.sm.mk, Zpz_sc00037.1.g00210.1.am.mkhc, Zpz_sc03716.1.g00050.1.sm.mk, Zpz_sc00148.1.g00480.1.sm.mkhc, Zpz_sc02305.1.g00040.1.es.mkhc, Zpz_sc00114.1.g00010.1.am.mk, Zpz_sc03075.1.g00110.1.sm.mkhc, Zpz_sc01535.1.g00060.1.am.mk, Zpz_sc00171.1.g00040.1.am.mkhc, Zpz_sc02748.1.g00040.1.sm.mk, Zpz_sc02655.1.g00100.1.sm.mk, Zpz_sc00066.1.g00190.1.am.mk, Zpz_sc01131.1.g00040.1.am.mk, Zpz_sc04628.1.g00010.1.am.mk, Zpz_sc01612.1.g00050.1.am.mk, Zpz_sc01790.1.g00180.1.sm.mkhc, Zpz_sc00654.1.g00240.1.am.mk, Zpz_sc00058.1.g00090.1.sm.mk, Zpz_sc03143.1.g00060.1.sm.mk, Zpz_sc01299.1.g00150.1.am.mk,
Zpz_sc02497.1.g00010.1.am.mk, Zpz_sc03539.1.g00060.1.am.mkhc, Zpz_sc00891.1.g00040.1.sm.mkhc, Zpz_sc05808.1.g00020.1.am.mk, Zpz_sc00032.1.g00310.1.am.mk, Zpz_sc00684.1.g00130.1.am.mk, Zpz_sc04817.1.g00010.1.am.mk, Zpz_sc03147.1.g00060.1.sm.mkhc, Zpz_sc00254.1.g00200.1.am.mk, Zpz_sc01095.1.g00090.1.sm.mk, Zpz_sc00008.1.g00260.1.am.mk, Zpz_sc02598.1.g00070.1.am.mk, Zpz_sc00491.1.g00380.1.sm.mk, Zpz_sc02133.1.g00080.1.am.mkhc, Zpz_sc03563.1.g00030.1.am.mkhc, Zpz_sc03139.1.g00030.1.sm.mk, Zpz_sc00234.1.g00180.1.am.mk, Zpz_sc00767.1.g00170.1.am.mk, Zpz_sc00196.1.g00210.1.sm.mk, Zpz_sc03316.1.g00030.1.am.mk, Zpz_sc01042.1.g00120.1.sm.mk, Zpz_sc00217.1.g00020.1.sm.mkhc, Zpz_sc01663.1.g00100.1.sm.mkhc, Zpz_sc01437.1.g00030.1.am.mk, Zpz_sc03247.1.g00020.1.sm.mkhc,
Zpz_sc01228.1.g00150.1.am.mk, Zpz_sc00498.1.g00020.1.am.mk, Zpz_sc00100.1.g00120.1.am.mk, Zpz_sc01481.1.g00110.1.am.mk, Zpz_sc04902.1.g00020.1.sm.mkhc, Zpz_sc04735.1.g00020.1.am.mk, Zpz_sc00415.1.g00010.1.am.mk, Zpz_sc00058.1.g00740.1.am.mk, Zpz_sc01203.1.g00100.1.sm.mkhc, Zpz_sc01132.1.g00030.1.am.mk, Zpz_sc03191.1.g00030.1.am.mk, Zpz_sc02204.1.g00110.1.sm.mkhc, Zpz_sc04780.1.g00010.1.am.mk, Zpz_sc00715.1.g00090.1.sm.mkhc, Zpz_sc00011.1.g00550.1.am.mk, Zpz_sc03517.1.g00010.1.sm.mkhc, Zpz_sc04638.1.g00010.1.sm.mkhc, Zpz_sc03788.1.g00030.1.am.mk, Zpz_sc00208.1.g00440.1.am.mk, Zpz_sc01227.1.g00060.1.sm.mk, Zpz_sc02092.1.g00090.1.am.mk, Zpz_sc02298.1.g00040.1.am.mk, Zpz_sc00865.1.g00010.1.am.mk, Zpz_sc02957.1.g00030.1.am.mk, Zpz_sc00263.1.g00020.1.am.mk,
Zpz_sc06001.1.g00020.1.sm.mk, Zpz_sc00113.1.g00010.1.sm.mk, Zpz_sc01711.1.g00050.1.sm.mk, Zpz_sc05304.1.g00030.1.sm.mk, Zpz_sc03196.1.g00030.1.am.mk, Zpz_sc01667.1.g00040.1.am.mk, Zpz_sc00847.1.g00090.1.am.mk, Zpz_sc01929.1.g00050.1.am.mk, Zpz_sc02871.1.g00040.1.sm.mk, Zpz_sc00699.1.g00420.1.sm.mkhc, Zpz_sc02298.1.g00050.1.am.mk, Zpz_sc00095.1.g00500.1.sm.mkhc, Zpz_sc02213.1.g00040.1.sm.mk, Zpz_sc03273.1.g00010.1.am.mk, Zpz_sc02488.1.g00040.1.am.mk, Zpz_sc05895.1.g00020.1.am.mk, Zpz_sc04739.1.g00020.1.sm.mk, Zpz_sc02114.1.g00140.1.sm.mkhc, Zpz_sc01236.1.g00020.1.am.mk, Zpz_sc00533.1.g00050.1.am.mkhc, Zpz_sc00232.1.g00170.1.sm.mk, Zpz_sc00165.1.g00660.1.am.mk, Zpz_sc00745.1.g00210.1.am.mk, Zpz_sc02072.1.g00110.1.am.mkhc, Zpz_sc01192.1.g00180.1.am.mk,
Zpz_sc00034.1.g00320.1.sm.mkhc, Zpz_sc04893.1.g00010.1.am.mk, Zpz_sc02573.1.g00100.1.am.mk, Zpz_sc00006.1.g00370.1.sm.mk, Zpz_sc02488.1.g00030.1.am.mk, Zpz_sc01329.1.g00020.1.sm.mkhc, Zpz_sc00869.1.g00160.1.am.mk, Zpz_sc00120.1.g00850.1.sm.mkhc, Zpz_sc02109.1.g00050.1.sm.mk, Zpz_sc00103.1.g00500.1.am.mk, Zpz_sc00245.1.g00310.1.am.mkhc, Zpz_sc01846.1.g00100.1.am.mk, Zpz_sc00792.1.g00060.1.sm.mk, Zpz_sc00070.1.g00250.1.sm.mk, Zpz_sc00234.1.g00590.1.am.mk, Zpz_sc00239.1.g00190.1.sm.mkhc, Zpz_sc03086.1.g00030.1.am.mk, Zpz_sc00748.1.g00040.1.am.mk, Zpz_sc01539.1.g00070.1.sm.mkhc, Zpz_sc00288.1.g00180.1.sm.mk, Zpz_sc00292.1.g00160.1.sm.mkhc, Zpz_sc02751.1.g00040.1.am.mk, Zpz_sc00177.1.g00100.1.am.mk, Zpz_sc00802.1.g00320.1.am.mk, Zpz_sc02834.1.g00060.1.sm.mk,
Zpz_sc01101.1.g00240.1.am.mk, Zpz_sc00514.1.g00220.1.sm.mkhc, Zpz_sc00693.1.g00060.1.am.mk, Zpz_sc02020.1.g00120.1.am.mkhc, Zpz_sc00880.1.g00150.1.am.mk, Zpz_sc00459.1.g00190.1.sm.mkhc, Zpz_sc04718.1.g00050.1.am.mk, Zpz_sc06362.1.g00020.1.sm.mk, Zpz_sc02104.1.g00040.1.am.mk, Zpz_sc02583.1.g00020.1.sm.mk, Zpz_sc00160.1.g00210.1.sm.mkhc, Zpz_sc00209.1.g00390.1.am.mk, Zpz_sc01710.1.g00100.1.am.mk, Zpz_sc00148.1.g00470.1.sm.mk, Zpz_sc00823.1.g00120.1.am.mk, Zpz_sc01042.1.g00130.1.sm.mk, Zpz_sc00010.1.g00480.1.am.mk, Zpz_sc02557.1.g00080.1.sm.mkhc, Zpz_sc00100.1.g00040.1.sm.mk, Zpz_sc00016.1.g00310.1.am.mkhc, Zpz_sc03391.1.g00060.1.sm.mkhc, Zpz_sc01543.1.g00020.1.am.mk, Zpz_sc02852.1.g00010.1.sm.mkhc, Zpz_sc00838.1.g00240.1.am.mk, Zpz_sc02364.1.g00040.1.sm.mk,
Zpz_sc06044.1.g00020.1.sm.mkhc, Zpz_sc04740.1.g00020.1.am.mk, Zpz_sc02782.1.g00010.1.am.mk, Zpz_sc00530.1.g00220.1.am.mk, Zpz_sc02999.1.g00030.1.am.mk, Zpz_sc01344.1.g00080.1.am.mk, Zpz_sc00039.1.g00320.1.am.mk, Zpz_sc01064.1.g00090.1.sm.mk, Zpz_sc03067.1.g00060.1.sm.mk, Zpz_sc03148.1.g00020.1.es.mkhc, Zpz_sc02392.1.g00020.1.sm.mk, Zpz_sc00180.1.g00010.1.am.mk, Zpz_sc02524.1.g00080.1.am.mk, Zpz_sc00185.1.g00010.1.am.mk, Zpz_sc00016.1.g00040.1.am.mk, Zpz_sc03583.1.g00060.1.am.mk, Zpz_sc00860.1.g00010.1.am.mk, Zpz_sc00194.1.g00190.1.am.mk, Zpz_sc00064.1.g00380.1.am.mk, Zpz_sc02277.1.g00060.1.am.mk, Zpz_sc05531.1.g00010.1.am.mk, Zpz_sc08673.1.g00010.1.am.mk, Zpz_sc00296.1.g00190.1.am.mk, Zpz_sc01776.1.g00130.1.am.mk, Zpz_sc01812.1.g00020.1.sm.mk,
Zpz_sc03217.1.g00020.1.am.mk, Zpz_sc04442.1.g00020.1.am.mk, Zpz_sc00064.1.g00490.1.sm.mk, Zpz_sc01077.1.g00120.1.sm.mkhc, Zpz_sc05801.1.g00010.1.am.mk, Zpz_sc00869.1.g00110.1.sm.mk, Zpz_sc01454.1.g00100.1.am.mkhc, Zpz_sc00522.1.g00030.1.sm.mkhc, Zpz_sc00485.1.g00140.1.am.mk, Zpz_sc00108.1.g00180.1.am.mk, Zpz_sc00406.1.g00110.1.am.mk, Zpz_sc04296.1.g00020.1.am.mk, Zpz_sc02758.1.g00010.1.am.mk, Zpz_sc02054.1.g00070.1.am.mk, Zpz_sc00653.1.g00140.1.sm.mk, Zpz_sc02092.1.g00100.1.sm.mk, Zpz_sc00947.1.g00210.1.sm.mkhc, Zpz_sc01958.1.g00040.1.am.mk, Zpz_sc00422.1.g00270.1.es.mkhc, Zpz_sc00002.1.g01680.1.am.mk, Zpz_sc00888.1.g00050.1.sm.mk, Zpz_sc00148.1.g00520.1.sm.mkhc, Zpz_sc00312.1.g00200.1.am.mk, Zpz_sc00656.1.g00010.1.am.mk, Zpz_sc01699.1.g00190.1.am.mk,
Zpz_sc02109.1.g00060.1.sm.mkhc, Zpz_sc01594.1.g00120.1.am.mk, Zpz_sc01445.1.g00070.1.am.mkhc, Zpz_sc02459.1.g00110.1.am.mk, Zpz_sc02717.1.g00030.1.sm.mkhc, Zpz_sc00424.1.g00090.1.sm.mk, Zpz_sc03625.1.g00020.1.am.mk, Zpz_sc00264.1.g00220.1.am.mkhc, Zpz_sc02562.1.g00030.1.sm.mkhc, Zpz_sc00615.1.g00040.1.sm.mk, Zpz_sc01192.1.g00190.1.sm.mkhc, Zpz_sc01581.1.g00020.1.am.mk, Zpz_sc00301.1.g00380.1.am.mk, Zpz_sc00366.1.g00180.1.am.mkhc, Zpz_sc00259.1.g00470.1.sm.mk, Zpz_sc00732.1.g00080.1.am.mk, Zpz_sc01163.1.g00120.1.am.mk, Zpz_sc01517.1.g00040.1.sm.mk, Zpz_sc01280.1.g00060.1.sm.mk, Zpz_sc00378.1.g00200.1.am.mkhc, Zpz_sc00171.1.g00360.1.sm.mkhc, Zpz_sc01132.1.g00040.1.sm.mk, Zpz_sc02465.1.g00030.1.sm.mk, Zpz_sc00219.1.g00070.1.am.mk, Zpz_sc01354.1.g00020.1.sm.mk,
Zpz_sc02362.1.g00180.1.sm.mk, Zpz_sc00569.1.g00070.1.am.mk, Zpz_sc00264.1.g00100.1.sm.mkhc, Zpz_sc01184.1.g00030.1.am.mk, Zpz_sc00526.1.g00260.1.am.mk, Zpz_sc00707.1.g00170.1.am.mk, Zpz_sc00099.1.g00030.1.am.mk, Zpz_sc00196.1.g00190.1.am.mk, Zpz_sc00084.1.g00250.1.am.mk, Zpz_sc00048.1.g00630.1.sm.mk, Zpz_sc00823.1.g00130.1.sm.mkhc, Zpz_sc01552.1.g00130.1.sm.mk, Zpz_sc00093.1.g00240.1.am.mk, Zpz_sc00301.1.g00390.1.am.mk, Zpz_sc00032.1.g00040.1.sm.mk, Zpz_sc00923.1.g00010.1.sm.mkhc, Zpz_sc02368.1.g00130.1.am.mk, Zpz_sc00183.1.g00320.1.am.mk, Zpz_sc00175.1.g00660.1.am.mk, Zpz_sc00580.1.g00140.1.sm.mk, Zpz_sc00164.1.g00020.1.am.mk, Zpz_sc01174.1.g00110.1.am.mk, Zpz_sc03825.1.g00020.1.am.mk, Zpz_sc01175.1.g00090.1.es.mkhc, Zpz_sc02864.1.g00050.1.sm.mkhc,
Zpz_sc07609.1.g00010.1.am.mk, Zpz_sc02459.1.g00100.1.am.mk, Zpz_sc02817.1.g00040.1.am.mkhc, Zpz_sc00841.1.g00110.1.am.mk, Zpz_sc00432.1.g00110.1.sm.mk, Zpz_sc01374.1.g00070.1.sm.mk, Zpz_sc00108.1.g00310.1.am.mk, Zpz_sc01811.1.g00010.1.am.mk

Regulon: Zpz_sc00003.1.g00670.1.sm.mkhc targets
